Cell cycle

Organism: Vigna radiata
Source: Plant Reactome R-VRA-9640670; GO: cell cycle (GO:0007049)

Inferred computationally, by protein orthology, from the curated rice pathway; names of forms and residue numbers follow that pathway's proteins.

Part of: Cellular processes
Child pathways:
- Mitosis

Genes (sub-pathways included) (56): LOC106752850, LOC106752875, LOC106753089, LOC106753364, LOC106755076, LOC106755147, LOC106756197, LOC106756275, LOC106756431, LOC106756632, LOC106756798, LOC106757977, LOC106758181, LOC106758743, LOC106758801, LOC106760990, LOC106761082, LOC106761133, LOC106761155, LOC106762553, LOC106762699, LOC106763050, LOC106763949, LOC106763958, LOC106764019, LOC106764059, LOC106764981, LOC106765093, LOC106765446, LOC106765514, LOC106765652, LOC106767223, LOC106767348, LOC106768396, LOC106769591, LOC106769664, LOC106770813, LOC106771450, LOC106772644, LOC106772785, LOC106772838, LOC106773866, LOC106774441, LOC106774524, LOC106775089, LOC106775292, LOC106777067, LOC106777118, LOC106777582, LOC106779154, LOC106779542, LOC106779647, LOC106780019, LOC106780227, LOC106780722, Vradi04g04060